Heme A biosynthesis in Sphingorhabdus rigui

Class: Porphyrin-containing compound metabolism. Proteins placed by automatic annotation (unreviewed entries).

Sub-pathway: heme A from heme O
Step 1 of 1: heme a synthase (EC 1.17.99.9). Genes: ctaA (GGR91_000058, A0A840AY10)
  Fe(II)-heme o + 2 A + H2O = Fe(II)-heme a + 2 AH2 [RHEA:63388]
